Organism: Endozoicomonas numazuensis. Proteins placed by automatic annotation (unreviewed entries).

Sub-pathway: UDP-N-acetyl-alpha-D-glucosamine from N-acetyl-alpha-D-glucosamine 1-phosphate
Step 1 of 1: UDP-N-acetylglucosamine diphosphorylase (EC 2.7.7.23); glucosamine-1-phosphate N-acetyltransferase (EC 2.3.1.157). Genes: glmU (GZ78_13780, A0A081NJB4)
  N-acetyl-alpha-D-glucosamine 1-phosphate + UTP + H(+) = UDP-N-acetyl-alpha-D-glucosamine + diphosphate [RHEA:13509]
  alpha-D-glucosamine 1-phosphate + acetyl-CoA = N-acetyl-alpha-D-glucosamine 1-phosphate + CoA + H(+) [RHEA:13725]

Pathway: UDP-N-acetyl-alpha-D-glucosamine biosynthesis (nucleotide-sugar biosynthesis) in Endozoicomonas numazuensis.
